Organism: Yersinia pestis CO92
Source: YPES214092Cyc 21.5 (computationally predicted pathway/genome database)

Reaction steps:
1. H+ + H2O + 2'-deoxycytidine => 2'-deoxyuridine + ammonium (EC 3.5.4.5)
   enzyme: cytidine deaminase, encoded by cdd (YPO1512)
2. 2'-deoxyuridine + ATP => H+ + dUMP + ADP (EC 2.7.1.145, 2.7.1.21)
   enzyme: thymidine kinase, encoded by tdk (YPO2176)
3. 5,10-methylenetetrahydrofolate + dUMP => dTMP + 7,8-dihydrofolate (EC 2.1.1.45)
   enzyme: thymidylate synthase, encoded by thyA (YPO0783)
4. thymidine + ATP => H+ + dTMP + ADP (EC 2.7.1.145, 2.7.1.21)
   enzyme: thymidine kinase, encoded by tdk (YPO2176)
5. 2'-deoxycytidine + a nucleoside triphosphate => dCMP + a nucleoside diphosphate + H+ (EC 2.7.1.74)
   no enzyme is linked to this step in the database
   follows step 1
6. ATP + dCMP => ADP + dCDP (EC 2.7.4.25, 2.7.4.14, 2.7.4.13)
   enzyme: cytidylate kinase, encoded by cmk (YPO1391)
7. dCDP + ATP => dCTP + ADP (EC 2.7.4.6)
   enzyme: nucleoside diphosphate kinase, encoded by ndk (YPO2883)
8. ATP + dTMP => ADP + dTDP (EC 2.7.4.12, 2.7.4.13, 2.7.4.9)
   enzyme: thymidylate kinase, encoded by tmk (YPO1605)
9. dTDP + ATP => dTTP + ADP (EC 2.7.4.6)
   enzyme: nucleoside diphosphate kinase, encoded by ndk (YPO2883)

Genes (6): cdd, YPO_RS11880, thyA, cmk, ndk, tmk

This is the pathway superpathway of pyrimidine deoxyribonucleoside salvage

Identifier: PWY-7200
Pathway class: Pyrimidine Nucleotides Salvage
Sub-pathways: pyrimidine deoxyribonucleosides salvage; pyrimidine deoxyribonucleotide phosphorylation
Linked pathways: thymidine -> transport; 2'-deoxycytidine -> transport
Evidence: computational
